A KEGG organism pathway
Organism: Lentilactobacillus kefiri (Prokaryotes > Bacteria > Bacilli > Lentilactobacillus)
Projected from a reference pathway through KEGG orthologs, so not all of it need apply to this organism.

Reaction sequence 1
1. Pantothenate => D-4'-Phosphopantothenate. ATP + Pantothenate <=> ADP + D-4'-Phosphopantothenate (R03018, EC 2.7.1.33). Catalysed by type I pantothenate kinase: DNL43_08070.
2. D-4'-Phosphopantothenate => (R)-4'-Phosphopantothenoyl-L-cysteine. CTP + D-4'-Phosphopantothenate + L-Cysteine <=> CMP + Diphosphate + (R)-4'-Phosphopantothenoyl-L-cysteine (R04231, EC 6.3.2.5). Catalysed by phosphopantothenoylcysteine decarboxylase / phosphopantothenate---cysteine ligase: coaBC (DNL43_10185).
3. (R)-4'-Phosphopantothenoyl-L-cysteine => Pantetheine 4'-phosphate. (R)-4'-Phosphopantothenoyl-L-cysteine <=> Pantetheine 4'-phosphate + CO2 (R03269, EC 4.1.1.36). Catalysed by phosphopantothenoylcysteine decarboxylase / phosphopantothenate---cysteine ligase: coaBC.
4. Pantetheine 4'-phosphate <=> Dephospho-CoA. ATP + Pantetheine 4'-phosphate <=> Diphosphate + Dephospho-CoA (R03035, EC 2.7.7.3). Catalysed by pantetheine-phosphate adenylyltransferase: DNL43_01490.
5. Dephospho-CoA => CoA. ATP + Dephospho-CoA <=> ADP + CoA (R00130, EC 2.7.1.24). Catalysed by dephospho-CoA kinase: DNL43_10530.

Further reactions
- 2-Dehydropantoate <=> (R)-Pantoate. (R)-Pantoate + NADP+ <=> 2-Dehydropantoate + NADPH + H+ (R02472, EC 1.1.1.169). Catalysed by 2-dehydropantoate 2-reductase: DNL43_04585, DNL43_06015, DNL43_06980.
- L-Valine <=> 3-Methyl-2-oxobutanoic acid. L-Valine + 2-Oxoglutarate <=> 3-Methyl-2-oxobutanoic acid + L-Glutamate (R01214, EC 2.6.1.42). Catalysed by branched-chain amino acid aminotransferase: DNL43_01685.
- CoA + Apo-[acyl-carrier protein] => Acyl-carrier protein + Adenosine 3',5'-bisphosphate. CoA + Apo-[acyl-carrier protein] <=> Adenosine 3',5'-bisphosphate + Acyl-carrier protein (R01625, EC 2.7.8.7). Catalysed by holo-[acyl-carrier protein] synthase: DNL43_00300.
- Pyruvate => (S)-2-Acetolactate. (S)-2-Acetolactate + CO2 <=> 2 Pyruvate (R00226, EC 2.2.1.6). Catalysed by acetolactate synthase I/II/III large subunit: DNL43_05290.
- Pantetheine => Pantetheine 4'-phosphate. ATP + Pantetheine <=> ADP + Pantetheine 4'-phosphate (R02971, EC 2.7.1.33). Catalysed by type I pantothenate kinase: DNL43_08070.
- N-((R)-Pantothenoyl)-L-cysteine => (R)-4'-Phosphopantothenoyl-L-cysteine. ATP + N-((R)-Pantothenoyl)-L-cysteine <=> ADP + (R)-4'-Phosphopantothenoyl-L-cysteine (R04391, EC 2.7.1.33). Catalysed by type I pantothenate kinase: DNL43_08070.

The pathway described above: Pantothenate and CoA biosynthesis - Lentilactobacillus kefiri
KEGG pathway lkf00770
Class: Metabolism > Metabolism of cofactors and vitamins

Modules complete in this genome
- Coenzyme A biosynthesis, pantothenate => CoA (M00120)
